Organism: Cardamine hirsuta
Source: MapMan bin assignment (PLAZA 5.0)

Genes assigned to this bin (1):
- CARHR002210

MapMan bin: Protein biosynthesis > ribosome biogenesis > large ribosomal subunit (LSU) > LSU processome > pre-60S ribosomal subunit nuclear assembly > assembly factor (NOP16)
Identifier: 17.1.2.2.1.6
Parent bin: Protein biosynthesis > ribosome biogenesis > large ribosomal subunit (LSU) > LSU processome > pre-60S ribosomal subunit nuclear assembly
